AGORA2 Escherichia coli ERR2221112: Nucleotide salvage pathway
Organism: Escherichia coli ERR2221112
4 reactions and 4 genes.

1. Adenine Phosphoribosyltransferase, EC 2.4.2.7, 2.4.2.8
   Adenine + 5-Phospho-alpha-D-ribose 1-diphosphate → AMP + Diphosphate  (cytosol)
   Genes: ERR2221112.contigs.RAST.CDS.1774
   Rhea 16612; KEGG R00190; MetaNetX MNXR95482

2. Guanine Phosphoribosyltransferase, EC 2.4.2.22, 2.4.2.7, 2.4.2.8
   Guanine + 5-Phospho-alpha-D-ribose 1-diphosphate → GMP + Diphosphate  (cytosol)
   Genes: ERR2221112.contigs.RAST.CDS.3901 or ERR2221112.contigs.RAST.CDS.1267
   Rhea 25427; KEGG R01229; MetaNetX MNXR100409

3. Hypoxanthine Phosphoribosyltransferase (Hypoxanthine), EC 2.4.2.8
   Hypoxanthine + 5-Phospho-alpha-D-ribose 1-diphosphate → IMP + Diphosphate  (cytosol)
   Genes: ERR2221112.contigs.RAST.CDS.3901
   Rhea 17976; KEGG R01132; MetaNetX MNXR100752

4. uracil phosphoribosyltransferase, EC 2.4.2.9
   5-Phospho-alpha-D-ribose 1-diphosphate + uracil → Diphosphate + UMP  (cytosol)
   Genes: unknown gene and ERR2221112.contigs.RAST.CDS.4834
   KEGG R00966; MetaNetX MNXR105142

Genes: ERR2221112.contigs.RAST.CDS.1774, ERR2221112.contigs.RAST.CDS.3901, ERR2221112.contigs.RAST.CDS.1267, ERR2221112.contigs.RAST.CDS.4834